L-lysine degradation via saccharopine pathway in Plasmodium berghei ANKA

Class: Amino-acid degradation. Proteins placed by automatic annotation (unreviewed entries).

Other members. Genes: PBANKA_1419100 (A0A509AQ70)
